Heme biosynthesis in Azorhizobium caulinodans ORS 571

Genome GCF_000010525.1 (Alphaproteobacteria); 11 of 14 orthologous groups present.

- GlnS, Glutamyl-tRNA synthetase (COG0008; EC 6.1.1.17): AZC_RS01905 (WP_012168903.1, 302 aa), AZC_RS09230 (WP_043879125.1, 451 aa), AZC_RS11390 (WP_043879248.1, 471 aa)
  tRNA(Glu) + L-glutamate + ATP = L-glutamyl-tRNA(Glu) + AMP + diphosphate
- HemB, Delta-aminolevulinic acid dehydratase (porphobilinogen synthase) (COG0113; EC 4.2.1.24): AZC_RS07965 (WP_043879064.1, 349 aa)
  2 5-aminolevulinate = porphobilinogen + 2 H2O + H(+)
- HemC, Porphobilinogen deaminase (COG0181; EC 2.5.1.61): AZC_RS01325 (WP_012168792.1, 313 aa)
  4 porphobilinogen + H2O = hydroxymethylbilane + 4 NH4(+)
- HemD, Uroporphyrinogen-III synthase (COG1587; EC 4.2.1.75): AZC_RS01320 (WP_012168791.1, 231 aa)
  hydroxymethylbilane = uroporphyrinogen III + H2O
- HemE, Uroporphyrinogen-III decarboxylase (COG0407; EC 4.1.1.37): AZC_RS00005 (WP_052285806.1, 348 aa)
  uroporphyrinogen III + 4 H(+) = coproporphyrinogen III + 4 CO2
- HemF, Coproporphyrinogen III oxidase, oxygen-dependent (COG0408; EC 1.3.3.3): AZC_RS18010 (WP_012172026.1, 299 aa)
  coproporphyrinogen III + O2 + 2 H(+) = protoporphyrinogen IX + 2 CO2 + 2 H2O
- HemN, Coproporphyrinogen III oxidase, SAM-dependent (COG0635; EC 1.3.98.3): AZC_RS22015 (WP_012172811.1, 385 aa), AZC_RS23830 (WP_012173171.1, 467 aa)
  coproporphyrinogen III + 2 S-adenosyl-L-methionine = protoporphyrinogen IX + 2 5'-deoxyadenosine + 2 L-methionine + 2 CO2
- FldA, Protoporphyrinogen IX dehydrogenase (menaquionone) (COG0716; EC 1.3.5.3): AZC_RS12285 (WP_012170899.1, 160 aa)
  protoporphyrinogen IX + 3 a quinone = protoporphyrin IX + 3 a quinol
- HemJ, Protoporphyrinogen oxidase HemJ (COG1981; EC 1.3.99.-): AZC_RS24165 (WP_043879843.1, 140 aa)
- HemH, Protoheme ferro-lyase (ferrochelatase) (COG0276; EC 4.99.1.1): AZC_RS21925 (WP_012172792.1, 354 aa)
- CysG2, Siroheme synthase (precorrin-2 oxidase/ferrochelatase domain) (COG1648; EC 1.3.1.76): AZC_RS01190 (WP_043878740.1, 499 aa)
  precorrin-2 + NAD(+) = sirohydrochlorin + NADH + 2 H(+)
Not found in this genome: HemA (COG0373), HemL (COG0001), HemY (COG1232)
